IMP biosynthesis via de novo pathway in Bacteriovorax stolpii

Class: Purine metabolism. Proteins placed by automatic annotation (unreviewed entries).

Sub-pathway: IMP from 5-formamido-1-(5-phospho-D-ribosyl)imidazole-4-carboxamide
Step 1 of 1: IMP cyclohydrolase (EC 3.5.4.10); phosphoribosylaminoimidazolecarboxamide formyltransferase (EC 2.1.2.3). Genes: purH (C0V70_06880, A0A2K9NQQ1)
  IMP + H2O = 5-formamido-1-(5-phospho-D-ribosyl)imidazole-4-carboxamide [RHEA:18445]
  (6R)-10-formyltetrahydrofolate + 5-amino-1-(5-phospho-beta-D-ribosyl)imidazole-4-carboxamide = 5-formamido-1-(5-phospho-D-ribosyl)imidazole-4-carboxamide + (6S)-5,6,7,8-tetrahydrofolate [RHEA:22192]

Sub-pathway: N(1)-(5-phospho-D-ribosyl)glycinamide from 5-phospho-alpha-D-ribose 1-diphosphate
Step 1 of 2: amidophosphoribosyltransferase (EC 2.4.2.14). Genes: purF (C0V70_06850, A0A2K9NQP6)
  5-phospho-beta-D-ribosylamine + L-glutamate + diphosphate = 5-phospho-alpha-D-ribose 1-diphosphate + L-glutamine + H2O [RHEA:14905]
Step 2 of 2: phosphoribosylamine--glycine ligase (EC 6.3.4.13). Genes: purD (C0V70_06860, A0A2K9NQQ4)
  5-phospho-beta-D-ribosylamine + glycine + ATP = N(1)-(5-phospho-beta-D-ribosyl)glycinamide + ADP + phosphate + H(+) [RHEA:17453]

Sub-pathway: N(2)-formyl-N(1)-(5-phospho-D-ribosyl)glycinamide from N(1)-(5-phospho-D-ribosyl)glycinamide (10-formyl THF route)
Step 1 of 1: phosphoribosylglycinamide formyltransferase 1 (EC 2.1.2.2). Genes: purN (C0V70_06865, A0A2K9NSV9)
  N(1)-(5-phospho-beta-D-ribosyl)glycinamide + (6R)-10-formyltetrahydrofolate = N(2)-formyl-N(1)-(5-phospho-beta-D-ribosyl)glycinamide + (6S)-5,6,7,8-tetrahydrofolate + H(+) [RHEA:15053]

Sub-pathway: 5-amino-1-(5-phospho-D-ribosyl)imidazole from N(2)-formyl-N(1)-(5-phospho-D-ribosyl)glycinamide
Step 1 of 2: phosphoribosylformylglycinamidine synthase (EC 6.3.5.3). Genes: purL (C0V70_06870, A0A2K9NRW1)
  N(2)-formyl-N(1)-(5-phospho-beta-D-ribosyl)glycinamide + L-glutamine + ATP + H2O = 2-formamido-N(1)-(5-O-phospho-beta-D-ribosyl)acetamidine + L-glutamate + ADP + phosphate + H(+) [RHEA:17129]
Step 2 of 2: phosphoribosylformylglycinamidine cyclo-ligase (EC 6.3.3.1). Genes: purM (C0V70_06885, A0A2K9NQQ3)
  2-formamido-N(1)-(5-O-phospho-beta-D-ribosyl)acetamidine + ATP = 5-amino-1-(5-phospho-beta-D-ribosyl)imidazole + ADP + phosphate + H(+) [RHEA:23032]

Sub-pathway: 5-amino-1-(5-phospho-D-ribosyl)imidazole-4-carboxylate from 5-amino-1-(5-phospho-D-ribosyl)imidazole (N5-CAIR route)
Step 1 of 2: 5-(carboxyamino)imidazole ribonucleotide synthase (EC 6.3.4.18). Genes: purK (C0V70_06845, A0A2K9NQM0)
  5-amino-1-(5-phospho-beta-D-ribosyl)imidazole + hydrogencarbonate + ATP = 5-carboxyamino-1-(5-phospho-D-ribosyl)imidazole + ADP + phosphate + 2 H(+) [RHEA:19317]
Step 2 of 2: 5-(carboxyamino)imidazole ribonucleotide mutase (EC 5.4.99.18). Genes: purE (C0V70_06840, A0A2K9NQN6)
  5-carboxyamino-1-(5-phospho-D-ribosyl)imidazole + H(+) = 5-amino-1-(5-phospho-D-ribosyl)imidazole-4-carboxylate [RHEA:13193]

Sub-pathway: 5-amino-1-(5-phospho-D-ribosyl)imidazole-4-carboxamide from 5-amino-1-(5-phospho-D-ribosyl)imidazole-4-carboxylate
Step 1 of 2: phosphoribosylaminoimidazolesuccinocarboxamide synthase (EC 6.3.2.6). Genes: C0V70_06855 (A0A2K9NQQ5)
  5-amino-1-(5-phospho-D-ribosyl)imidazole-4-carboxylate + L-aspartate + ATP = (2S)-2-[5-amino-1-(5-phospho-beta-D-ribosyl)imidazole-4-carboxamido]succinate + ADP + phosphate + 2 H(+) [RHEA:22628]
Step 2 of 2: adenylosuccinate lyase (EC 4.3.2.2). Genes: C0V70_06895 (A0A2K9NQN1)
  (2S)-2-[5-amino-1-(5-phospho-beta-D-ribosyl)imidazole-4-carboxamido]succinate = 5-amino-1-(5-phospho-beta-D-ribosyl)imidazole-4-carboxamide + fumarate [RHEA:23920]
  N(6)-(1,2-dicarboxyethyl)-AMP = fumarate + AMP [RHEA:16853]
